Novobiocin biosynthesis - Escherichia albertii
KEGG pathway eal00401
Organism: Escherichia albertii (Prokaryotes > Bacteria > Enterobacteria > Escherichia)
The steps and any description are KEGG's general ones. This genome's genes are matched to them by orthology.
Only part of this genome's gene assignments is listed here.
Class: Metabolism > Biosynthesis of other secondary metabolites

Reactions:
- L-Tyrosine <=> 3-(4-Hydroxyphenyl)pyruvate. L-Tyrosine + 2-Oxoglutarate <=> 3-(4-Hydroxyphenyl)pyruvate + L-Glutamate (R00734, EC 2.6.1.1, 2.6.1.57, 2.6.1.9). Catalysed by aspartate aminotransferase: aspC (EAKF1_ch0529); histidinol-phosphate aminotransferase: hisC (EAKF1_ch3993c); aromatic-amino-acid transaminase: tyrB (EAKF1_ch1843c).
- Prephenate => 3-(4-Hydroxyphenyl)pyruvate. Prephenate + NAD+ <=> 3-(4-Hydroxyphenyl)pyruvate + CO2 + NADH + H+ (R01728, EC 1.3.1.12). Catalysed by chorismate mutase / prephenate dehydrogenase: tyrA (EAKF1_ch3396).
